GMP biosynthesis in Anoxybacteroides voinovskiense

Class: Purine metabolism. Proteins placed by automatic annotation (unreviewed entries).

Sub-pathway: GMP from XMP (L-Gln route)
Step 1 of 1: GMP synthase (glutamine-hydrolyzing) (EC 6.3.5.2). Genes: guaA (GGR02_003325, A0A840DQS9)
  XMP + L-glutamine + ATP + H2O = GMP + L-glutamate + AMP + diphosphate + 2 H(+) [RHEA:11680]
